Photosynthesis > calvin cycle > fructose-1,6-bisphosphatase
Durio zibethinus, MapMan bin assignment (PLAZA 5.0)

Identifier: 1.2.6
Parent bin: Photosynthesis > calvin cycle

Genes assigned to this bin (2):
- Duzib093G1041
- Duzib128G0021
